A KEGG organism pathway
Organism: Capra hircus (goat) (Eukaryotes > Animals > Mammals > Artiodactyla)
The steps and any description are KEGG's general ones. This genome's genes are matched to them by orthology.

## Interactions and regulation (reference wiring, genes placed by orthology)
* Key: -> activation, -| inhibition, => induced expression, =| repressed expression, --- binding, -+- dissociation, ..> indirect effect, -/- lost interaction, ... state change.
* TRIM25/108638216 [TRIM25] -> RIGI (ubiquitination)
* RIGI -> MAVS
* MAVS --- TRAF3; TRADD; TRAF2; TRAF6
* TRADD --- TRAF3; TANK; the complex of FADD + RIPK1
* TRAF3 --- TANK
* TRAF2 -> MAP3K7
* MAP3K7 -> NFKB1/RELA; MAPK13 group (MAPK13, MAPK12, MAPK11, MAPK14) (indirect effect)
* NFKB1/RELA => IFNA group (IFNA, 102174842 [IFNA], 102179943 [IFNA], 102180761 [IFNA], 102181299 [IFNA], 108633160 [IFNA], 108635529 [IFNA], 108636621 [IFNA], 108636627 [IFNA]); 102181595 [IFNB] group (102181595 [IFNB], 102181867 [IFNB], 102189208 [IFNB], 108633243 [IFNB], 108636544 [IFNB], 108636629 [IFNB], 108636632 [IFNB], 108636634 [IFNB]); 102178068 [IFNW] group (102178068 [IFNW], 102178353 [IFNW], 102179668 [IFNW], 102180392 [IFNW], 102180492 [IFNW], 108633271 [IFNW], 108634604 [IFNW], 108634662 [IFNW], 108634918 [IFNW], 108634973 [IFNW], 108634976 [IFNW], 108635000 [IFNW], 108635001 [IFNW], 108635144 [IFNW], 108635454 [IFNW], 108635455 [IFNW], 108635503 [IFNW], 108635507 [IFNW], 108635561 [IFNW], 108636595 [IFNW], 108636612 [IFNW], 108636613 [IFNW], 108636615 [IFNW], 108636616 [IFNW], 108636617 [IFNW], 108636618 [IFNW], 108636620 [IFNW], 108636623 [IFNW], 108636624 [IFNW], 108636625 [IFNW], 108636626 [IFNW], 108636628 [IFNW], 108636630 [IFNW]); IFNE; IFNK; CXCL8; TNF; IL12A/IL12B; CXCL10
* TRAF6 -> MAP3K1
* MAP3K1 -> NFKB1/RELA; MAPK8/MAPK9/MAPK10; MAPK13 group (indirect effect)
* CYLD -| RIGI
* RNF125 -| RIGI (ubiquitination)
* ISG15 --- RIGI
* the complex of ATG5 + ATG12 --- RIGI; MAVS
* STING1 --- MAVS
* SIKE1 -| IKBKE
* DDX3X/108634620 [DDX3X] --- TBK1
* PIN1 --- IRF3
* IRF3 => IFNA group; 102181595 [IFNB] group; 102178068 [IFNW] group; IFNE; IFNK
* ADAR -| RNA
* DHX58 -| RIGI
* DHX58 -> IFIH1
* IFIH1 -> MAVS
* TKFC -| IFIH1
* RNF125 -| IFIH1 (ubiquitination)
* ZNFX1 -> MAVS
* NLRX1 -| MAVS
* OTUD5 -| TRAF3
* the complex of TANK + AZI2 + TBKBP1 -> IKBKG
* the complex of IKBKE + TBK1 + IKBKG -> IRF3; IRF7 (phosphorylation)
* IRF7 => IFNA group; 102181595 [IFNB] group; 102178068 [IFNW] group; IFNE; IFNK
* FADD -> CASP8
* CASP8 -> the complex of CHUK + IKBKB + IKBKG (indirect effect)
* IKBKB phosphorylates NFKBIB/NFKBIA
* NFKBIB/NFKBIA -+- NFKB1/RELA

## Genes
* IL12B (100860845): interleukin-12 subunit beta precursor [K05425]
* IFNA (100860850): interferon-alpha precursor [K05414]
* CXCL10 (100860873): C-X-C motif chemokine 10 precursor [K12671]
* MAPK13 (100860996): mitogen-activated protein kinase 13 [K04441; EC 2.7.11.24]
* MAPK8 (100861087): mitogen-activated protein kinase 8 isoform X1 [K04440; EC 2.7.11.24]
* TNF (100861232): tumor necrosis factor [K03156]
* IL12A (100861293): interleukin-12 subunit alpha precursor [K05406]
* IFNK (102168537): interferon kappa [K05441]
* NFKBIA (102169137): NF-kappa-B inhibitor alpha [K04734]
* ATG5 (102169291): autophagy protein 5 isoform X1 [K08339]
* CASP8 (102169919): caspase-8 isoform X1 [K04398; EC 3.4.22.61]
* ISG15 (102169982): ubiquitin-like protein ISG15 [K12159]
* MAPK9 (102170408): mitogen-activated protein kinase 9 isoform X1 [K04440; EC 2.7.11.24]
* FADD (102170760): FAS-associated death domain protein [K02373]
* OTUD5 (102171046): OTU domain-containing protein 5 isoform X1 [K12655; EC 3.4.19.12]
* STING1 (102171058): stimulator of interferon genes protein [K12654]
* DDX3X (102171588): ATP-dependent RNA helicase DDX3X isoform X1 [K11594; EC 5.6.2.7]
* IKBKG (102171591): NF-kappa-B essential modulator isoform X1 [K07210]
* TRAF3 (102171742): TNF receptor-associated factor 3 [K03174]
* IRF3 (102171811): interferon regulatory factor 3 isoform X1 [K05411]
* ADAR (102172585): double-stranded RNA-specific adenosine deaminase isoform X1 [K12968; EC 3.5.4.37]
* TBKBP1 (102172659): TANK-binding kinase 1-binding protein 1 isoform X1 [K12652]
* MAP3K7 (102172719): mitogen-activated protein kinase kinase kinase 7 isoform X2 [K04427; EC 2.7.11.25]
* TRAF6 (102172830): TNF receptor-associated factor 6 isoform X1 [K03175; EC 2.3.2.27]
* TKFC (102173368): triokinase/FMN cyclase [K00863; EC 2.7.1.28, 2.7.1.29, 4.6.1.15]
* RELA (102174096): transcription factor p65 [K04735]
* AZI2 (102174516): 5-azacytidine-induced protein 2 isoform X2 [K12651]
* 102174842: interferon alpha [K05414]
* NLRX1 (102175496): NLR family member X1 isoform X1 [K12653]
* NFKB1 (102175660): nuclear factor NF-kappa-B p105 subunit isoform X1 [K02580]
* IFNE (102177059): interferon epsilon [K05442]
* IKBKB (102177406): inhibitor of nuclear factor kappa-B kinase subunit beta isoform X1 [K07209; EC 2.7.11.10]
* 102178068: interferon omega [K05440]
* MAVS (102178286): mitochondrial antiviral-signaling protein isoform X1 [K12648]
* 102178353: interferon omega [K05440]
* RIPK1 (102178407): receptor-interacting serine/threonine-protein kinase 1 isoform X1 [K02861; EC 2.7.11.1]
* CXCL8 (102178438): interleukin-8 [K10030]
* CYLD (102179035): ubiquitin carboxyl-terminal hydrolase CYLD isoform X1 [K08601; EC 3.4.19.12]
* 102179668: interferon omega [K05440]
* 102179943: interferon alpha [K05414]
* TRADD (102180248): tumor necrosis factor receptor type 1-associated DEATH domain protein isoform X1 [K03171]
* 102180392: interferon omega [K05440]
* 102180492: interferon omega [K05440]
* 102180761: interferon alpha [K05414]
* MAPK12 (102180926): mitogen-activated protein kinase 12 isoform X1 [K04441; EC 2.7.11.24]
* CHUK (102181262): inhibitor of nuclear factor kappa-B kinase subunit alpha isoform X1 [K04467; EC 2.7.11.10]
* 102181299: interferon alpha [K05414]
* NFKBIB (102181421): NF-kappa-B inhibitor beta isoform X1 [K02581]
* TBK1 (102181474): serine/threonine-protein kinase TBK1 [K05410; EC 2.7.11.10]
* 102181595: interferon beta [K05415]
* TRIM25 (102181625): E3 ubiquitin/ISG15 ligase TRIM25 [K10652; EC 2.3.2.27]
* 102181867: interferon beta [K05415]
* MAPK10 (102182774): mitogen-activated protein kinase 10 isoform X1 [K04440; EC 2.7.11.24]
* IFIH1 (102183188): interferon-induced helicase C domain-containing protein 1 [K12647; EC 5.6.2.6]
* RIGI (102183788): probable ATP-dependent RNA helicase DDX58 [K12646; EC 5.6.2.6]
* IKBKE (102183809): inhibitor of nuclear factor kappa-B kinase subunit epsilon isoform X1 [K07211; EC 2.7.11.10]
* DHX58 (102183820): probable ATP-dependent RNA helicase DHX58 isoform X1 [K12649; EC 5.6.2.6]
* TRAF2 (102184255): TNF receptor-associated factor 2 isoform X1 [K03173; EC 2.3.2.27]
* MAPK11 (102184510): mitogen-activated protein kinase 11 isoform X1 [K04441; EC 2.7.11.24]
* PIN1 (102185736): peptidyl-prolyl cis-trans isomerase NIMA-interacting 1 [K09578; EC 5.2.1.8]
* TANK (102185959): TRAF family member-associated NF-kappa-B activator isoform X3 [K12650]
* SIKE1 (102186731): suppressor of IKBKE 1 [K12656]
* RNF125 (102187179): E3 ubiquitin-protein ligase RNF125 [K12170; EC 2.3.2.27]
* MAP3K1 (102187530): mitogen-activated protein kinase kinase kinase 1 isoform X2 [K04416; EC 2.7.11.25]
* MAPK14 (102189174): mitogen-activated protein kinase 14 isoform X1 [K04441; EC 2.7.11.24]
* 102189208: interferon beta [K05415]
* ZNFX1 (102189600): NFX1-type zinc finger-containing protein 1 [K27391]
* ATG12 (102190519): ubiquitin-like protein ATG12 [K08336]
* IRF7 (106503773): interferon regulatory factor 7 [K09447]
* 108633160: interferon alpha [K05414]
* 108633243: interferon beta [K05415]
* 108633271: interferon omega [K05440]
* 108634604: interferon omega [K05440]
* 108634620: ATP-dependent RNA helicase DDX3X-like [K11594; EC 5.6.2.7]
* 108634662: interferon omega [K05440]
* 108634918: interferon omega [K05440]
* 108634973: interferon omega [K05440]
* 108634976: interferon omega [K05440]
* 108635000: interferon omega [K05440]
* 108635001: interferon omega [K05440]
* 108635144: interferon omega [K05440]
* 108635454: interferon omega [K05440]
* 108635455: interferon omega [K05440]
* 108635503: interferon omega [K05440]
* 108635507: interferon omega [K05440]
* 108635529: interferon alpha [K05414]
* 108635561: interferon omega [K05440]
* 108636544: interferon beta [K05415]
* 108636595: interferon omega [K05440]
* 108636612: interferon omega [K05440]
* 108636613: interferon omega [K05440]
* 108636615: interferon omega [K05440]
* 108636616: interferon omega [K05440]
* 108636617: interferon omega [K05440]
* 108636618: interferon omega [K05440]
* 108636620: interferon omega [K05440]
* 108636621: interferon alpha [K05414]
* 108636623: interferon omega [K05440]
* 108636624: interferon omega [K05440]
* 108636625: interferon omega [K05440]
* 108636626: interferon omega [K05440]
* 108636627: interferon alpha [K05414]
* 108636628: interferon omega [K05440]
* 108636629: interferon beta [K05415]
* 108636630: interferon omega [K05440]
* 108636632: interferon beta [K05415]
* 108636634: interferon beta [K05415]
* 108638216: E3 ubiquitin/ISG15 ligase TRIM25-like [K10652; EC 2.3.2.27]

## Compounds on the reference map, across all species
RNA

This pathway is RIG-I-like receptor signaling pathway - Capra hircus (goat).
KEGG pathway chx04622
Class: Organismal Systems > Immune system

Specific families of pattern recognition receptors are responsible for detecting viral pathogens and generating innate immune responses. Non-self RNA appearing in a cell as a result of intracellular viral replication is recognized by a family of cytosolic RNA helicases termed RIG-I-like receptors (RLRs). The RLR proteins include RIG-I, MDA5, and LGP2 and are expressed in both immune and nonimmune cells. Upon recognition of viral nucleic acids, RLRs recruit specific intracellular adaptor proteins to initiate signaling pathways that lead to the synthesis of type I interferon and other inflammatory cytokines, which are important for eliminating viruses.

## Related pathways
* MAPK signaling pathway; Ubiquitin mediated proteolysis; Apoptosis; JAK-STAT signaling pathway

## References
* Yoneyama M et al. The RNA helicase RIG-I has an essential function in double-stranded RNA-induced innate antiviral responses. Nat Immunol 5:730-7 (2004) doi:10.1038/ni1087
* Takeuchi O and Akira S. MDA5/RIG-I and virus recognition. Curr Opin Immunol 20:17-22 (2008) doi:10.1016/j.coi.2008.01.002
* Yoneyama M and Fujita T. RNA recognition and signal transduction by RIG-I-like receptors. Immunol Rev 227:54-65 (2009) doi:10.1111/j.1600-065X.2008.00727.x
* Nakhaei P et al. RIG-I-like receptors: sensing and responding to RNA virus infection. Semin Immunol 21:215-22 (2009) doi:10.1016/j.smim.2009.05.001
* Moore CB and Ting JP. Regulation of mitochondrial antiviral signaling pathways. Immunity 28:735-9 (2008) doi:10.1016/j.immuni.2008.05.005
* Barral PM et al. Functions of the cytoplasmic RNA sensors RIG-I and MDA-5: key regulators of innate immunity. Pharmacol Ther 124:219-34 (2009) doi:10.1016/j.pharmthera.2009.06.012
* Schlee M et al. Approaching the RNA ligand for RIG-I? Immunol Rev 227:66-74 (2009) doi:10.1111/j.1600-065X.2008.00724.x
* Saito T and Gale M Jr. Differential recognition of double-stranded RNA by RIG-I-like receptors in antiviral immunity. J Exp Med 205:1523-7 (2008) doi:10.1084/jem.20081210
* Kawai T and Akira S. Toll-like receptor and RIG-I-like receptor signaling. Ann N Y Acad Sci 1143:1-20 (2008) doi:10.1196/annals.1443.020
* Michallet MC et al. TRADD protein is an essential component of the RIG-like helicase antiviral pathway. Immunity 28:651-61 (2008) doi:10.1016/j.immuni.2008.03.013
* Yoshida R et al. TRAF6 and MEKK1 play a pivotal role in the RIG-I-like helicase antiviral pathway. J Biol Chem 283:36211-20 (2008) doi:10.1074/jbc.M806576200
* Mikkelsen SS et al. RIG-I-mediated activation of p38 MAPK is essential for viral induction of interferon and activation of dendritic cells: dependence on TRAF2 and TAK1. J Biol Chem 284:10774-82 (2009) doi:10.1074/jbc.M807272200
* Liu G and Gack MU. Distinct and Orchestrated Functions of RNA Sensors in Innate Immunity. Immunity 53:26-42 (2020) doi:10.1016/j.immuni.2020.03.017
